Cellular respiration > tricarboxylic acid cycle
Solanum lycopersicum, MapMan bin assignment (PLAZA 5.0)

Identifier: 2.3
Parent bin: Cellular respiration
Child terms with annotated genes: Cellular respiration > tricarboxylic acid cycle > citrate synthase (1); Cellular respiration > tricarboxylic acid cycle > aconitase (2); Cellular respiration > tricarboxylic acid cycle > isocitrate dehydrogenase heterodimer (4); Cellular respiration > tricarboxylic acid cycle > 2-oxoglutarate dehydrogenase complex (6); Cellular respiration > tricarboxylic acid cycle > succinyl-CoA ligase heterodimer (3); Cellular respiration > tricarboxylic acid cycle > succinate dehydrogenase complex (12); Cellular respiration > tricarboxylic acid cycle > fumarase (4); Cellular respiration > tricarboxylic acid cycle > mitochondrial NAD-dependent malate dehydrogenase (2); Cellular respiration > tricarboxylic acid cycle > mitochondrial NAD-dependent malic enzyme (2)

Cellular respiration > tricarboxylic acid cycle > citrate synthase (1):
- LOC101249011 (citrate synthase, mitochondrial)

Cellular respiration > tricarboxylic acid cycle > aconitase (2):
- LOC101248455 (aconitate hydratase, cytoplasmic)
- LOC101254008 (aconitate hydratase, cytoplasmic)

Cellular respiration > tricarboxylic acid cycle > isocitrate dehydrogenase heterodimer (4):
ICDH1 LOC101246168 LOC101246460 LOC101253647

Cellular respiration > tricarboxylic acid cycle > 2-oxoglutarate dehydrogenase complex (6):
LOC101268590, LOC101245444, LOC544237, alpha-kGDH, LOC101264112, Solyc05g054640.4

Cellular respiration > tricarboxylic acid cycle > succinyl-CoA ligase heterodimer (3):
LOC543863, LOC543943, SCOA

Cellular respiration > tricarboxylic acid cycle > succinate dehydrogenase complex (12):
LOC101250127, LOC101253277, LOC100736507, Solyc03g083450.1, LOC101258854, Solyc02g092730.4, LOC101265625, Solyc01g097020.4, LOC101258822, LOC101252979, Solyc02g085350.4, LOC101262925

Cellular respiration > tricarboxylic acid cycle > fumarase (4):
- LOC101265278 (fumarate hydratase 1, mitochondrial)
- Solyc06g009820.3
- Solyc06g009830.3
- Solyc06g009840.3

Cellular respiration > tricarboxylic acid cycle > mitochondrial NAD-dependent malate dehydrogenase (2):
mMDH1, mMDH2

Cellular respiration > tricarboxylic acid cycle > mitochondrial NAD-dependent malic enzyme (2):
LOC101246159, LOC101246962
